Organism: Tripterygium wilfordii
Source: MapMan bin assignment (PLAZA 5.0)

Genes assigned to this bin (2):
- TWI32G1170
- TWI63G0385

MapMan bin: Cell cycle organisation > DNA replication > elongation > single-stranded-DNA binding RPA complex > component RPA2
Identifier: 13.2.3.5.2
Parent bin: Cell cycle organisation > DNA replication > elongation > single-stranded-DNA binding RPA complex
